# Chlorocyclohexane and chlorobenzene degradation - Loktanella salsilacus
KEGG pathway lsal00361
Organism: Loktanella salsilacus (Prokaryotes > Bacteria > Alphaproteobacteria > Loktanella)
Projected from a reference pathway through KEGG orthologs, so not all of it need apply to this organism.
Class: Metabolism > Xenobiotics biodegradation and metabolism

Reactions:
  2,5-Dichloro-carboxymethylenebut-2-en-4-olide => 2,5-Dichloro-4-oxohex-2-enedioate. 2,5-Dichloro-carboxymethylenebut-2-en-4-olide + H2O <=> 2,5-Dichloro-4-oxohex-2-enedioate (R06835, EC 3.1.1.45). Catalysed by carboxymethylenebutenolidase: KBK07_10590.
  Chloroacetic acid => Glycolate. Chloroacetic acid + H2O <=> Glycolate + Hydrochloric acid (R05287, EC 3.8.1.2, 3.8.1.3). Catalysed by 2-haloacid dehalogenase: KBK07_03200, KBK07_07270; haloacetate dehalogenase: KBK07_00075.
  cis-2-Chloro-4-carboxymethylenebut-2-en-1,4-olide => 2-Chloromaleylacetate. cis-2-Chloro-4-carboxymethylenebut-2-en-1,4-olide + H2O <=> 2-Chloromaleylacetate (R05511, EC 3.1.1.45). Catalysed by carboxymethylenebutenolidase: KBK07_10590.
  trans-4-Carboxymethylenebut-2-en-4-olide => 2-Maleylacetate. trans-4-Carboxymethylenebut-2-en-4-olide + H2O <=> 2-Maleylacetate (R06838, EC 3.1.1.45). Catalysed by carboxymethylenebutenolidase: KBK07_10590.
  cis-4-Carboxymethylenebut-2-en-4-olide => 2-Maleylacetate. cis-4-Carboxymethylenebut-2-en-4-olide + H2O <=> 2-Maleylacetate (R03893, EC 3.1.1.45). Catalysed by carboxymethylenebutenolidase: KBK07_10590.
  Protoanemonin => cis-Acetylacrylate. Protoanemonin + H2O <=> cis-Acetylacrylate (R05510, EC 3.1.1.45). Catalysed by carboxymethylenebutenolidase: KBK07_10590.
  4-Chlorocatechol => 5-Chloro-2-hydroxymuconic semialdehyde. 4-Chlorocatechol + Oxygen <=> 5-Chloro-2-hydroxymuconic semialdehyde (R05406, EC 1.13.11.2). Catalysed by catechol 2,3-dioxygenase: KBK07_01570.
  2,3,5-Trichlorodienelactone => 2,3,5-Trichloromaleylacetate. 2,3,5-Trichlorodienelactone + H2O <=> 2,3,5-Trichloromaleylacetate (R09136, EC 3.1.1.45). Catalysed by carboxymethylenebutenolidase: KBK07_10590.
